Glycogen biosynthesis in Glaciihabitans arcticus

Class: Glycan biosynthesis. Proteins placed by automatic annotation (unreviewed entries).

Member: glucose-1-phosphate adenylyltransferase (EC 2.7.7.27). Genes: glgC (EYE40_04275, A0A4Q9GPY7)
  alpha-D-glucose 1-phosphate + ATP + H(+) = ADP-alpha-D-glucose + diphosphate [RHEA:12120]
Member: maltokinase (EC 2.7.1.175). Genes: EYE40_10050 (A0A4Q9GRU5)
  D-maltose + ATP = alpha-maltose 1-phosphate + ADP + H(+) [RHEA:31915]
Other members. Genes: glgB (EYE40_01725, A0A4Q9GNH7)
